Pentose phosphate pathway in Leishmania mexicana MHOM/GT/2001/U1103

Class: Carbohydrate degradation. Proteins placed by automatic annotation (unreviewed entries).

Sub-pathway: D-glyceraldehyde 3-phosphate and beta-D-fructose 6-phosphate from D-ribose 5-phosphate and D-xylulose 5-phosphate (non-oxidative stage)
Step 2 of 3: transaldolase (EC 2.2.1.2). Genes: LMXM_16_0760 (E9AQN5)
  D-sedoheptulose 7-phosphate + D-glyceraldehyde 3-phosphate = D-erythrose 4-phosphate + beta-D-fructose 6-phosphate [RHEA:17053]

Sub-pathway: D-ribulose 5-phosphate from D-glucose 6-phosphate (oxidative stage)
Step 1 of 3: glucose-6-phosphate dehydrogenase (NADP(+)) (EC 1.1.1.49); glucose-6-phosphate dehydrogenase [NAD(P)(+)] (EC 1.1.1.363). Genes: LMXM_33_0080 (E9B4H4)
  D-glucose 6-phosphate + NADP(+) = 6-phospho-D-glucono-1,5-lactone + NADPH + H(+) [RHEA:15841]
Step 2 of 3: 6-phosphogluconolactonase (EC 3.1.1.31). Genes: LMXM_26_2700 (E9AYQ1)
  6-phospho-D-glucono-1,5-lactone + H2O = 6-phospho-D-gluconate + H(+) [RHEA:12556]
Step 3 of 3: phosphogluconate dehydrogenase (NADP(+)-dependent, decarboxylating) (EC 1.1.1.44). Genes: LMXM_34_3340 (E9B6L3)
  6-phospho-D-gluconate + NADP(+) = D-ribulose 5-phosphate + CO2 + NADPH [RHEA:10116]
